Organism: Vagococcus fessus. Proteins placed by automatic annotation (unreviewed entries).

Sub-pathway: S-methyl-5-thio-alpha-D-ribose 1-phosphate from S-methyl-5'-thioadenosine (hydrolase route)
Step 1 of 2: adenosylhomocysteine nucleosidase (EC 3.2.2.9); methylthioadenosine nucleosidase (EC 3.2.2.16). Genes: mtnN (CBF31_08445, A0A430A684)
  S-methyl-5'-thioadenosine + H2O = 5-(methylsulfanyl)-D-ribose + adenine [RHEA:13617]
  S-adenosyl-L-homocysteine + H2O = S-(5-deoxy-D-ribos-5-yl)-L-homocysteine + adenine [RHEA:17805]
  5'-deoxyadenosine + H2O = 5-deoxy-D-ribose + adenine [RHEA:29859]

Pathway: L-methionine biosynthesis via salvage pathway (amino-acid biosynthesis) in Vagococcus fessus.
